Fatty acids biosynthesis in Thiocapsa bogorovii BBS

Genome GCF_021228795.1 (Gammaproteobacteria); 15 of 15 orthologous groups present.

- AccA, Acetyl-CoA carboxylase alpha subunit (COG0825; EC 6.4.1.2): LT988_RS08690 (WP_232409774.1, 324 aa)
- AccB, Biotin carboxyl carrier protein (COG0511): LT988_RS05440 (WP_232409210.1, 607 aa), LT988_RS10395 (WP_232410073.1, 151 aa), LT988_RS22720 (WP_232407784.1, 575 aa), LT988_RS23630 (WP_232407960.1, 595 aa)
- AccC, Biotin carboxylase (COG0439; EC 6.3.4.14): LT988_RS10400 (WP_232410562.1, 446 aa), LT988_RS23270 (WP_232407894.1, 280 aa)
- AccD, Acetyl-CoA carboxylase beta subunit (COG0777; EC 6.4.1.2): LT988_RS21395 (WP_232407505.1, 293 aa)
- FabD, Malonyl CoA-acyl carrier protein transacylase (COG0331; EC 2.3.1.39): LT988_RS23660 (WP_232407964.1, 316 aa)
- FabH, 3-oxoacyl-[acyl-carrier-protein] synthase III (COG0332; EC 2.3.1.41;EC 2.3.1.180): LT988_RS23655 (WP_269752081.1, 318 aa)
- FabG, 3-oxoacyl-[acyl-carrier-protein] reductase (COG1028; EC 1.1.1.100): LT988_RS01050 (WP_232408430.1, 258 aa), LT988_RS01290 (WP_232408474.1, 257 aa), LT988_RS01425 (WP_232408498.1, 249 aa), LT988_RS04030 (WP_232408953.1, 255 aa), LT988_RS06585 (WP_232409416.1, 290 aa), LT988_RS08525 (WP_232409742.1, 237 aa), LT988_RS09600 (WP_232409933.1, 253 aa), LT988_RS09605 (WP_232409934.1, 233 aa), LT988_RS10545 (WP_232410098.1, 246 aa), LT988_RS14630 (WP_232406298.1, 2498 aa), LT988_RS20175 (WP_232407292.1, 236 aa), LT988_RS21545 (WP_232407531.1, 233 aa), LT988_RS23665 (WP_232407965.1, 246 aa), LT988_RS25055 (WP_232408214.1, 258 aa)
- FabA, 3-hydroxymyristoyl/3-hydroxydecanoyl-[acyl carrier protein] dehydratase (COG0764; EC 4.2.1.59): LT988_RS04300 (WP_232409005.1, 169 aa), LT988_RS22915 (WP_232407828.1, 171 aa)
- FabI, Enoyl-[acyl-carrier-protein] reductase (COG0623; EC 1.3.1.9): LT988_RS19020 (WP_232407084.1, 258 aa)
- FabB, 3-oxoacyl-[acyl-carrier-protein] synthase (COG0304; EC 2.3.1.41): LT988_RS23125 (WP_232407867.1, 343 aa), LT988_RS23675 (WP_232407966.1, 412 aa)
- PaaJ, Acetyl-CoA acetyltransferase (COG0183; EC 2.3.1.9): LT988_RS04770 (WP_232409086.1, 437 aa), LT988_RS10560 (WP_232410100.1, 394 aa)
- FadB, 3-hydroxyacyl-CoA dehydrogenase (COG1250; EC 1.1.1.35): LT988_RS04775 (WP_232409087.1, 696 aa)
- CaiD, Enoyl-CoA hydratase/carnithine racemase (COG1024; EC 4.2.1.17;EC 4.2.1.149): LT988_RS04775 (WP_232409087.1, 696 aa)
- CaiA, Acyl-CoA dehydrogenase (COG1960; EC 1.3.99.-): LT988_RS04765 (WP_232409085.1, 776 aa)
- AcpP, Acyl carrier protein (COG0236): LT988_RS18335 (WP_232406961.1, 921 aa), LT988_RS23670 (WP_007194668.1, 78 aa)
